A KEGG organism pathway
Organism: Nothobranchius furzeri (turquoise killifish) (Eukaryotes > Animals > Fishes > other Teleostei)
The steps and any description are KEGG's general ones. This genome's genes are matched to them by orthology.

Reaction sequence 1
1. Palmitoyl-CoA => trans-Hexadec-2-enoyl-CoA. Palmitoyl-CoA + FAD <=> trans-Hexadec-2-enoyl-CoA + FADH2 (R01279, EC 1.3.3.6, 1.3.8.7, 1.3.8.8, 1.3.8.9). Catalysed by acyl-CoA oxidase: acox1 (107382251), acox3 (107384495); acyl-CoA dehydrogenase: acadm (107383505); long-chain-acyl-CoA dehydrogenase: acadl (107377229); very long chain acyl-CoA dehydrogenase: acadvl (107372430).
2. trans-Hexadec-2-enoyl-CoA <=> (S)-3-Hydroxyhexadecanoyl-CoA. (S)-3-Hydroxyhexadecanoyl-CoA <=> trans-Hexadec-2-enoyl-CoA + H2O (R04738, EC 4.2.1.17). Catalysed by enoyl-CoA hydratase: echs1 (107375617); enoyl-CoA hydratase / 3-hydroxyacyl-CoA dehydrogenase / 3,2-trans-enoyl-CoA isomerase: ehhadh (107390106); enoyl-CoA hydratase / long-chain 3-hydroxyacyl-CoA dehydrogenase: hadhab (107392010).
3. (S)-3-Hydroxyhexadecanoyl-CoA <=> 3-Oxopalmitoyl-CoA. (S)-3-Hydroxyhexadecanoyl-CoA + NAD+ <=> 3-Oxopalmitoyl-CoA + NADH + H+ (R04737, EC 1.1.1.211, 1.1.1.35). Catalysed by 3-hydroxyacyl-CoA dehydrogenase: hadh (107375321); enoyl-CoA hydratase / 3-hydroxyacyl-CoA dehydrogenase / 3,2-trans-enoyl-CoA isomerase: ehhadh; enoyl-CoA hydratase / long-chain 3-hydroxyacyl-CoA dehydrogenase: hadhab.
4. 3-Oxopalmitoyl-CoA <=> Tetradecanoyl-CoA + Acetyl-CoA. Tetradecanoyl-CoA + Acetyl-CoA <=> CoA + 3-Oxopalmitoyl-CoA (R03991, EC 2.3.1.16). Catalysed by acetyl-CoA acyltransferase 2: acaa2 (107394253); acetyl-CoA acyltransferase: hadhb (107377791); acetyl-CoA acyltransferase 1: acaa1 (107394222).
5. Tetradecanoyl-CoA => trans-Tetradec-2-enoyl-CoA. Tetradecanoyl-CoA + FAD <=> trans-Tetradec-2-enoyl-CoA + FADH2 (R03990, EC 1.3.3.6, 1.3.8.7, 1.3.8.8, 1.3.8.9). Catalysed by acyl-CoA oxidase: acox1, acox3; acyl-CoA dehydrogenase: acadm; long-chain-acyl-CoA dehydrogenase: acadl; very long chain acyl-CoA dehydrogenase: acadvl.
6. trans-Tetradec-2-enoyl-CoA <=> (S)-3-Hydroxytetradecanoyl-CoA. (S)-3-Hydroxytetradecanoyl-CoA <=> trans-Tetradec-2-enoyl-CoA + H2O (R04740, EC 4.2.1.17). Catalysed by enoyl-CoA hydratase: echs1; enoyl-CoA hydratase / 3-hydroxyacyl-CoA dehydrogenase / 3,2-trans-enoyl-CoA isomerase: ehhadh; enoyl-CoA hydratase / long-chain 3-hydroxyacyl-CoA dehydrogenase: hadhab.
7. (S)-3-Hydroxytetradecanoyl-CoA <=> 3-Oxotetradecanoyl-CoA. (S)-3-Hydroxytetradecanoyl-CoA + NAD+ <=> 3-Oxotetradecanoyl-CoA + NADH (R04739, EC 1.1.1.211, 1.1.1.35). Catalysed by 3-hydroxyacyl-CoA dehydrogenase: hadh; enoyl-CoA hydratase / 3-hydroxyacyl-CoA dehydrogenase / 3,2-trans-enoyl-CoA isomerase: ehhadh; enoyl-CoA hydratase / long-chain 3-hydroxyacyl-CoA dehydrogenase: hadhab.
8. 3-Oxotetradecanoyl-CoA <=> Lauroyl-CoA + Acetyl-CoA. Lauroyl-CoA + Acetyl-CoA <=> CoA + 3-Oxotetradecanoyl-CoA (R03858, EC 2.3.1.16). Catalysed by acetyl-CoA acyltransferase 2: acaa2; acetyl-CoA acyltransferase: hadhb; acetyl-CoA acyltransferase 1: acaa1.
9. Lauroyl-CoA => 2-trans-Dodecenoyl-CoA. Lauroyl-CoA + FAD <=> 2-trans-Dodecenoyl-CoA + FADH2 (R03857, EC 1.3.3.6, 1.3.8.7, 1.3.8.8). Catalysed by acyl-CoA oxidase: acox1, acox3; acyl-CoA dehydrogenase: acadm; long-chain-acyl-CoA dehydrogenase: acadl.
10. 2-trans-Dodecenoyl-CoA <=> (S)-3-Hydroxydodecanoyl-CoA. (S)-3-Hydroxydodecanoyl-CoA <=> 2-trans-Dodecenoyl-CoA + H2O (R04170, EC 4.2.1.17). Catalysed by enoyl-CoA hydratase: echs1; enoyl-CoA hydratase / 3-hydroxyacyl-CoA dehydrogenase / 3,2-trans-enoyl-CoA isomerase: ehhadh; enoyl-CoA hydratase / long-chain 3-hydroxyacyl-CoA dehydrogenase: hadhab.
11. (S)-3-Hydroxydodecanoyl-CoA <=> 3-Oxododecanoyl-CoA. (S)-3-Hydroxydodecanoyl-CoA + NAD+ <=> 3-Oxododecanoyl-CoA + NADH + H+ (R04741, EC 1.1.1.211, 1.1.1.35). Catalysed by 3-hydroxyacyl-CoA dehydrogenase: hadh; enoyl-CoA hydratase / 3-hydroxyacyl-CoA dehydrogenase / 3,2-trans-enoyl-CoA isomerase: ehhadh; enoyl-CoA hydratase / long-chain 3-hydroxyacyl-CoA dehydrogenase: hadhab.
12. 3-Oxododecanoyl-CoA <=> Decanoyl-CoA + Acetyl-CoA. Decanoyl-CoA + Acetyl-CoA <=> CoA + 3-Oxododecanoyl-CoA (R04742, EC 2.3.1.16). Catalysed by acetyl-CoA acyltransferase 2: acaa2; acetyl-CoA acyltransferase: hadhb; acetyl-CoA acyltransferase 1: acaa1.
13. Decanoyl-CoA => trans-Dec-2-enoyl-CoA. Decanoyl-CoA + FAD <=> trans-Dec-2-enoyl-CoA + FADH2 (R04754, EC 1.3.3.6, 1.3.8.7, 1.3.8.8). Catalysed by acyl-CoA oxidase: acox1, acox3; acyl-CoA dehydrogenase: acadm; long-chain-acyl-CoA dehydrogenase: acadl.
14. trans-Dec-2-enoyl-CoA <=> (S)-Hydroxydecanoyl-CoA. (S)-Hydroxydecanoyl-CoA <=> trans-Dec-2-enoyl-CoA + H2O (R04744, EC 4.2.1.17). Catalysed by enoyl-CoA hydratase: echs1; enoyl-CoA hydratase / 3-hydroxyacyl-CoA dehydrogenase / 3,2-trans-enoyl-CoA isomerase: ehhadh; enoyl-CoA hydratase / long-chain 3-hydroxyacyl-CoA dehydrogenase: hadhab.
15. (S)-Hydroxydecanoyl-CoA <=> 3-Oxodecanoyl-CoA. (S)-Hydroxydecanoyl-CoA + NAD+ <=> 3-Oxodecanoyl-CoA + NADH + H+ (R04743, EC 1.1.1.211, 1.1.1.35). Catalysed by 3-hydroxyacyl-CoA dehydrogenase: hadh; enoyl-CoA hydratase / 3-hydroxyacyl-CoA dehydrogenase / 3,2-trans-enoyl-CoA isomerase: ehhadh; enoyl-CoA hydratase / long-chain 3-hydroxyacyl-CoA dehydrogenase: hadhab.
16. 3-Oxodecanoyl-CoA <=> Octanoyl-CoA + Acetyl-CoA. Octanoyl-CoA + Acetyl-CoA <=> CoA + 3-Oxodecanoyl-CoA (R03778, EC 2.3.1.16). Catalysed by acetyl-CoA acyltransferase 2: acaa2; acetyl-CoA acyltransferase: hadhb; acetyl-CoA acyltransferase 1: acaa1.
17. Octanoyl-CoA => trans-Oct-2-enoyl-CoA. Octanoyl-CoA + FAD <=> trans-Oct-2-enoyl-CoA + FADH2 (R03777, EC 1.3.3.6, 1.3.8.7, 1.3.8.8). Catalysed by acyl-CoA oxidase: acox1, acox3; acyl-CoA dehydrogenase: acadm; long-chain-acyl-CoA dehydrogenase: acadl.
18. trans-Oct-2-enoyl-CoA <=> (S)-3-Hydroxyoctanoyl-CoA. (S)-3-Hydroxyoctanoyl-CoA <=> trans-Oct-2-enoyl-CoA + H2O (R04746, EC 4.2.1.17). Catalysed by enoyl-CoA hydratase: echs1; enoyl-CoA hydratase / 3-hydroxyacyl-CoA dehydrogenase / 3,2-trans-enoyl-CoA isomerase: ehhadh; enoyl-CoA hydratase / long-chain 3-hydroxyacyl-CoA dehydrogenase: hadhab.
19. (S)-3-Hydroxyoctanoyl-CoA <=> 3-Oxooctanoyl-CoA. (S)-3-Hydroxyoctanoyl-CoA + NAD+ <=> 3-Oxooctanoyl-CoA + NADH + H+ (R04745, EC 1.1.1.211, 1.1.1.35). Catalysed by 3-hydroxyacyl-CoA dehydrogenase: hadh; enoyl-CoA hydratase / 3-hydroxyacyl-CoA dehydrogenase / 3,2-trans-enoyl-CoA isomerase: ehhadh; enoyl-CoA hydratase / long-chain 3-hydroxyacyl-CoA dehydrogenase: hadhab.
20. 3-Oxooctanoyl-CoA <=> Hexanoyl-CoA + Acetyl-CoA. Hexanoyl-CoA + Acetyl-CoA <=> CoA + 3-Oxooctanoyl-CoA (R04747, EC 2.3.1.16). Catalysed by acetyl-CoA acyltransferase 2: acaa2; acetyl-CoA acyltransferase: hadhb; acetyl-CoA acyltransferase 1: acaa1.
21. Hexanoyl-CoA => trans-Hex-2-enoyl-CoA. Hexanoyl-CoA + FAD <=> trans-Hex-2-enoyl-CoA + FADH2 (R04751, EC 1.3.3.6, 1.3.8.1, 1.3.8.5, 1.3.8.7, 1.3.8.8). Catalysed by acyl-CoA oxidase: acox1, acox3; butyryl-CoA dehydrogenase: acads (107394661); acyl-CoA dehydrogenase: acadm; long-chain-acyl-CoA dehydrogenase: acadl; short-chain 2-methylacyl-CoA dehydrogenase: acadsb (107387801).
22. trans-Hex-2-enoyl-CoA <=> (S)-Hydroxyhexanoyl-CoA. (S)-Hydroxyhexanoyl-CoA <=> trans-Hex-2-enoyl-CoA + H2O (R04749, EC 4.2.1.17). Catalysed by enoyl-CoA hydratase: echs1; enoyl-CoA hydratase / 3-hydroxyacyl-CoA dehydrogenase / 3,2-trans-enoyl-CoA isomerase: ehhadh; enoyl-CoA hydratase / long-chain 3-hydroxyacyl-CoA dehydrogenase: hadhab.
23. (S)-Hydroxyhexanoyl-CoA <=> 3-Oxohexanoyl-CoA. (S)-Hydroxyhexanoyl-CoA + NAD+ <=> 3-Oxohexanoyl-CoA + NADH + H+ (R04748, EC 1.1.1.211, 1.1.1.35). Catalysed by 3-hydroxyacyl-CoA dehydrogenase: hadh; enoyl-CoA hydratase / 3-hydroxyacyl-CoA dehydrogenase / 3,2-trans-enoyl-CoA isomerase: ehhadh; enoyl-CoA hydratase / long-chain 3-hydroxyacyl-CoA dehydrogenase: hadhab.
24. 3-Oxohexanoyl-CoA <=> Butanoyl-CoA + Acetyl-CoA. Acetyl-CoA + Butanoyl-CoA <=> CoA + 3-Oxohexanoyl-CoA (R01177, EC 2.3.1.16, 2.3.1.9). Catalysed by acetyl-CoA C-acetyltransferase: acat2 (107377631), acat1 (107385996); acetyl-CoA acyltransferase 2: acaa2; acetyl-CoA acyltransferase: hadhb; acetyl-CoA acyltransferase 1: acaa1.
25. Butanoyl-CoA => Crotonoyl-CoA. Butanoyl-CoA + FAD <=> FADH2 + Crotonoyl-CoA (R01175, EC 1.3.3.6, 1.3.8.1, 1.3.8.7). Catalysed by acyl-CoA oxidase: acox1, acox3; butyryl-CoA dehydrogenase: acads; acyl-CoA dehydrogenase: acadm; short-chain 2-methylacyl-CoA dehydrogenase: acadsb.
26. Crotonoyl-CoA <=> (S)-3-Hydroxybutanoyl-CoA. (S)-3-Hydroxybutanoyl-CoA <=> Crotonoyl-CoA + H2O (R03026, EC 4.2.1.17). Catalysed by enoyl-CoA hydratase: echs1; enoyl-CoA hydratase / 3-hydroxyacyl-CoA dehydrogenase / 3,2-trans-enoyl-CoA isomerase: ehhadh; enoyl-CoA hydratase / long-chain 3-hydroxyacyl-CoA dehydrogenase: hadhab.
27. (S)-3-Hydroxybutanoyl-CoA <=> Acetoacetyl-CoA. (S)-3-Hydroxybutanoyl-CoA + NAD+ <=> Acetoacetyl-CoA + NADH + H+ (R01975, EC 1.1.1.35). Catalysed by 3-hydroxyacyl-CoA dehydrogenase: hadh; enoyl-CoA hydratase / 3-hydroxyacyl-CoA dehydrogenase / 3,2-trans-enoyl-CoA isomerase: ehhadh.
28. Acetoacetyl-CoA <=> Acetyl-CoA. 2 Acetyl-CoA <=> CoA + Acetoacetyl-CoA (R00238, EC 2.3.1.16, 2.3.1.9). Catalysed by acetyl-CoA C-acetyltransferase: acat2, acat1; acetyl-CoA acyltransferase 2: acaa2; acetyl-CoA acyltransferase: hadhb; acetyl-CoA acyltransferase 1: acaa1.

Further reactions
  Hexadecanoic acid <=> Palmitoyl-CoA. ATP + Hexadecanoic acid + CoA <=> AMP + Palmitoyl-CoA + Diphosphate (R01280, EC 6.2.1.3). Catalysed by long-chain-fatty-acid---CoA ligase: acsl1a (107375301), acsl3a (107380790), acsl3b (107384026), acsl4a (107384735), acsl6 (107386827), acsl5 (107387641), acsl2 (107393756); long-chain-fatty-acid---CoA ligase: acsbg2 (107392877), 107394339.
  L-Palmitoylcarnitine => Palmitoyl-CoA. Palmitoyl-CoA + L-Carnitine <=> CoA + L-Palmitoylcarnitine (R01923, EC 2.3.1.21). Catalysed by carnitine O-palmitoyltransferase 1, liver isoform: 107387996, cpt1b (107388901), cpt1ab (107389018), cpt1a2b (107395169); carnitine O-palmitoyltransferase 2: cpt2 (107387358).
  Glutaryl-CoA => Crotonoyl-CoA. Glutaryl-CoA + FAD <=> FADH2 + Crotonoyl-CoA + CO2 (R02487, EC 1.3.8.6). Catalysed by glutaryl-CoA dehydrogenase: gcdhb (107376173).
  cis,cis-3,6-Dodecadienoyl-CoA <=> trans,cis-Lauro-2,6-dienoyl-CoA (R04756, EC 5.3.3.8). Catalysed by enoyl-CoA hydratase / 3-hydroxyacyl-CoA dehydrogenase / 3,2-trans-enoyl-CoA isomerase: ehhadh; Delta3-Delta2-enoyl-CoA isomerase: eci1 (107376191); Delta3-Delta2-enoyl-CoA isomerase: eci2 (107373004).
  Primary alcohol <=> Aldehyde. Primary alcohol + NAD+ <=> Aldehyde + NADH + H+ (R00623, EC 1.1.1.1). Catalysed by S-(hydroxymethyl)glutathione dehydrogenase / alcohol dehydrogenase: adh5 (107379637), 107392602, 107392604.
  Aldehyde <=> Fatty acid. Aldehyde + NAD+ + H2O <=> Fatty acid + NADH + H+ (R00631, EC 1.2.1.3). Catalysed by aldehyde dehydrogenase (NAD+): aldh16a1 (107376196), aldh2 (107378988), 107380741, 107380742, aldh3a2b (107386903); aldehyde dehydrogenase family 9 member A1: aldh9a1b (107384405), aldh9a1a.1 (107387362); aldehyde dehydrogenase family 7 member A1: aldh7a1 (107392683).
  Fatty acid => omega-Hydroxy fatty acid. Fatty acid + Oxygen + [Reduced NADPH---hemoprotein reductase] <=> omega-Hydroxy fatty acid + [Oxidized NADPH---hemoprotein reductase] + H2O (R01348, EC 1.14.14.80). Catalysed by long-chain fatty acid omega-monooxygenase: cyp2u1 (107375264).

This pathway is Fatty acid degradation - Nothobranchius furzeri (turquoise killifish).
KEGG pathway nfu00071
Class: Metabolism > Lipid metabolism

Modules complete in this genome
  beta-Oxidation, acyl-CoA synthesis (M00086)
  beta-Oxidation (M00087)
